MapMan bin: Cell division > cell cycle organisation > chromatin condensation
Species: Beta vulgaris subsp. vulgaris
Database: MapMan bin assignment (MapMan store resource 534)
Identifier: 13.2.2
Parent bin: Cell division > cell cycle organisation
Child terms with annotated genes: Cell division > cell cycle organisation > chromatin condensation > condensin I/II complex (10)

Cell division > cell cycle organisation > chromatin condensation > condensin I/II complex (10):
bv6_128120_yfds, bv3_067040_qmhg, bv2_046770_atcw, bv4_093710_ihwc, bv4_088600_uoqg, bv2_039030_gjzu, bv_002970_mrqh, bv2_044710_ixdx, bv3_062660_ecfo, bv4_088610_kmwz
